# Ether lipid metabolism - Billgrantia sulfidoxydans
KEGG pathway hsx00565
Organism: Billgrantia sulfidoxydans (Prokaryotes > Bacteria > other Gammaproteobacteria > Billgrantia)
Projected from a reference pathway through KEGG orthologs, so not all of it need apply to this organism.
Class: Metabolism > Lipid metabolism

Reactions
O-1-Alk-1-enyl-2-acyl-sn-glycero-3-phosphoethanolamine => 1-(1-Alkenyl)-sn-glycero-3-phosphoethanolamine. O-1-Alk-1-enyl-2-acyl-sn-glycero-3-phosphoethanolamine + H2O <=> 1-(1-Alkenyl)-sn-glycero-3-phosphoethanolamine + Carboxylate (R07379, EC 3.1.1.4). Catalysed by phospholipase A1/A2: HNO51_07225.
1-Radyl-2-acyl-sn-glycero-3-phosphocholine => 1-Organyl-2-lyso-sn-glycero-3-phosphocholine. 1-Radyl-2-acyl-sn-glycero-3-phosphocholine + H2O <=> 1-Organyl-2-lyso-sn-glycero-3-phosphocholine + Carboxylate (R07387, EC 3.1.1.4). Catalysed by phospholipase A1/A2: HNO51_07225.
